Organism: Pseudomonas linyingensis. Proteins placed by automatic annotation (unreviewed entries).

Sub-pathway: 3-deoxy-D-manno-octulosonate from D-ribulose 5-phosphate
Step 2 of 3: 3-deoxy-8-phosphooctulonate synthase (EC 2.5.1.55). Genes: kdsA (SAMN05216201_10316, A0A1H6UA61)
  D-arabinose 5-phosphate + phosphoenolpyruvate + H2O = 3-deoxy-alpha-D-manno-2-octulosonate-8-phosphate + phosphate [RHEA:14053]

Pathway: 3-deoxy-D-manno-octulosonate biosynthesis (carbohydrate biosynthesis) in Pseudomonas linyingensis.
